Organism: Duganella vulcania. Proteins placed by automatic annotation (unreviewed entries).

Member: 3-deoxy-8-phosphooctulonate synthase (EC 2.5.1.55). Genes: kdsA (GTP81_11545, A0A845HG97)
  D-arabinose 5-phosphate + phosphoenolpyruvate + H2O = 3-deoxy-alpha-D-manno-2-octulosonate-8-phosphate + phosphate [RHEA:14053]

Pathway: lipopolysaccharide biosynthesis (bacterial outer membrane biogenesis) in Duganella vulcania.
